Organism: Klebsiella pneumoniae subsp. pneumoniae HS11286. Proteins placed by automatic annotation (unreviewed entries).

Member: dTDP-4-dehydrorhamnose 3,5-epimerase (EC 5.1.3.13). Genes: KPHS_35550 (A0A0H3GSI9)
  dTDP-4-dehydro-6-deoxy-alpha-D-glucose = dTDP-4-dehydro-beta-L-rhamnose [RHEA:16969]
Member: dTDP-4-dehydrorhamnose reductase (EC 1.1.1.133). Genes: KPHS_35560 (A0A0H3H0K8)
  dTDP-beta-L-rhamnose + NADP(+) = dTDP-4-dehydro-beta-L-rhamnose + NADPH + H(+) [RHEA:21796]

Pathway: dTDP-L-rhamnose biosynthesis (carbohydrate biosynthesis) in Klebsiella pneumoniae subsp. pneumoniae HS11286.
